One subsystem of AGORA2 Neisseria subflava NJ9703, a genome-scale metabolic model of Neisseria subflava NJ9703, version 2.01: 17 reactions and 11 genes.
Reactions are grouped by the subsystem they have in other AGORA2 strains.

1. 1-deoxy-D-xylulose 5-phosphate synthase, EC 4.1.3.37
   Glyceraldehyde 3-phosphate + H+ + Pyruvate -> CO2 + 1-deoxy-D-xylulose 5-phosphate  (cytoplasm)
   Genes: 546268.4.1605.peg
   MetaNetX MNXR55306

2. 1-deoxy-D-xylulose reductoisomerase, reversible, EC 1.1.1.267
   1-deoxy-D-xylulose 5-phosphate + H+ + NADPH <-> 2-C-methyl-D-erythritol 4-phosphate + NADP+  (cytoplasm)
   Genes: g.2187.peg.1438
   MetaNetX MNXR1818

3. 2-C-methyl-D-erythritol 4-phosphate cytidylyltransferase, EC 2.7.7.60
   2-C-methyl-D-erythritol 4-phosphate + CTP + H+ -> 4-(cytidine 5-diphospho)-2-C-methyl-D-erythritol + Diphosphate  (cytoplasm)
   Genes: g.2187.peg.2168
   MetaNetX MNXR69431

4. 4-(cytidine 5-diphospho)-2-C-methyl-D-erythritol kinase, EC 2.7.1.148
   4-(cytidine 5-diphospho)-2-C-methyl-D-erythritol + ATP -> 2-phospho-4-(cytidine 5-diphospho)-2-C-methyl-D-erythritol + ADP + H+  (cytoplasm)
   Genes: g.2187.peg.127
   MetaNetX MNXR1102

5. 2-C-methyl-D-erythritol 2,4-cyclodiphosphate synthase, EC 4.6.1.12
   2-phospho-4-(cytidine 5-diphospho)-2-C-methyl-D-erythritol -> 2-C-methyl-D-erythritol 2,4-cyclodiphosphate + CMP  (cytoplasm)
   Genes: g.2187.peg.2265
   MetaNetX MNXR3474

6. 2C-methyl-D-erythritol 2,4 cyclodiphosphate dehydratase, EC 1.17.7.1
   2-C-methyl-D-erythritol 2,4-cyclodiphosphate + NADH -> 1-hydroxy-2-methyl-2-(E)-butenyl 4-diphosphate + H2O + NAD+  (cytoplasm)
   Genes: g.2187.peg.885
   MetaNetX MNXR55700

7. 1-hydroxy-2-methyl-2-(E)-butenyl 4-diphosphate reductase (dmpp), EC 1.17.1.2
   1-hydroxy-2-methyl-2-(E)-butenyl 4-diphosphate + H+ + NADH -> Dimethylallyl diphosphate + H2O + NAD+  (cytoplasm)
   Genes: g.2187.peg.2014
   MetaNetX MNXR68731

8. 4-hydroxy-3-methylbut-2-enyl diphosphate reductase (NADP), reversible, EC 1.17.1.2
   1-hydroxy-2-methyl-2-(E)-butenyl 4-diphosphate + H+ + NADPH <-> Dimethylallyl diphosphate + H2O + NADP+  (cytoplasm)
   Genes: g.2187.peg.2014
   MetaNetX MNXR71767

9. 1-hydroxy-2-methyl-2-(E)-butenyl 4-diphosphate reductase (ipdp), EC 1.17.1.2
   1-hydroxy-2-methyl-2-(E)-butenyl 4-diphosphate + H+ + NADH -> H2O + Isopentenyl diphosphate + NAD+  (cytoplasm)
   Genes: g.2187.peg.2014
   MetaNetX MNXR55660

10. geranylgeranyltranstransferase, EC 2.5.1.81
   2-trans,6-trans,10-trans-geranylgeranyl diphosphate(3-) + Isopentenyl diphosphate -> all-trans-Pentaprenyl diphosphate + Diphosphate  (cytoplasm)
   Genes: g.2187.peg.1127 or g.2187.peg.1864
   MetaNetX MNXR71442

11. trans-pentaprenyltranstransferase, EC 2.5.1.90
   Isopentenyl diphosphate + all-trans-Pentaprenyl diphosphate -> all-trans-Hexaprenyl diphosphate + Diphosphate  (cytoplasm)
   Genes: g.2187.peg.1864 or g.2187.peg.1127
   MetaNetX MNXR74519

12. trans-hexaprenyltranstransferase, EC 2.5.1.30
   all-trans-Hexaprenyl diphosphate + Isopentenyl diphosphate -> all-trans-Heptaprenyl diphosphate + Diphosphate  (cytoplasm)
   Genes: g.2187.peg.1127 or g.2187.peg.1864
   MetaNetX MNXR69238

13. all-trans-Heptaprenyltransferase, EC 2.5.1.90
   all-trans-Heptaprenyl diphosphate + Isopentenyl diphosphate -> all-trans-Octaprenyl diphosphate + Diphosphate  (cytoplasm)
   Genes: g.2187.peg.1864 or g.2187.peg.1127
   MetaNetX MNXR74518

14. isopentenyl-diphosphateNAD(P)+ oxidoreductase, EC 1.17.1.2
   1-hydroxy-2-methyl-2-(E)-butenyl 4-diphosphate + H+ + NADPH -> H2O + Isopentenyl diphosphate + NADP+  (cytoplasm)
   Genes: g.2187.peg.2014
   MetaNetX MNXR57060

15. geranylgeranyltransferase, EC 2.5.1.32
   2 2-trans,6-trans,10-trans-geranylgeranyl diphosphate(3-) <-> Prephytoene diphosphate + Diphosphate  (cytoplasm)
   Genes: g.2187.peg.962 or g.2187.peg.228
   MetaNetX MNXR71200

16. geranylgeranyltransferase, EC 2.5.1.32
   Prephytoene diphosphate <-> Phytoene + Diphosphate  (cytoplasm)
   Genes: g.2187.peg.228 or g.2187.peg.962
   MetaNetX MNXR8603

17. geranylgeranyltransferase, EC 2.5.1.32
   Prephytoene diphosphate <-> 15-cis-Phytoene + Diphosphate  (cytoplasm)
   Genes: g.2187.peg.228 or g.2187.peg.962
   MetaNetX MNXR15602

Genes: g.2187.peg.127, g.2187.peg.2014, g.2187.peg.1438, 546268.4.1605.peg, g.2187.peg.962, g.2187.peg.228, g.2187.peg.1127, g.2187.peg.1864, g.2187.peg.885, g.2187.peg.2265, g.2187.peg.2168

Subsystem: Terpenoid backbone biosynthesis